Organism: Ostreococcus lucimarinus
Source: MapMan bin assignment (Mercator4 X4, Ensembl Plants 39)

Aldolase (1):
OSTLU_33121

Dehydratase (1):
- OSTLU_39224 (predicted protein)

MapMan bin: Amino acid metabolism > degradation > threonine
Identifier: 4.2.5
Parent bin: Amino acid metabolism > degradation
Child terms with annotated genes: Amino acid metabolism > degradation > threonine > threonine aldolase (1); Amino acid metabolism > degradation > threonine > threonine dehydratase (1)
